Carbohydrate-active enzymes of one genome, by CAZy family (locus or protein name [GenBank protein]).
Glycoside Hydrolases (GH) in 57 proteins; GlycosylTransferases (GT) in 42 proteins; Polysaccharide Lyases (PL) in 3 proteins; Carbohydrate Esterases (CE) in 5 proteins; Carbohydrate-Binding Modules (CBM) in 9 proteins

GH1 (4): QEP13_03915 (BglA) [WVX62574.1]; QEP13_05870 [WVX61593.1]; QEP13_04620 [WVX61370.1]; QEP13_15335 [WVX59254.1]
GH2 (2): QEP13_06030 (EbgA) [WVX61621.1]; QEP13_17050 [WVX59563.1]
GH3 (3): QEP13_12430 [WVX58718.1]; QEP13_13085 (NagZ) [WVX58837.1]; QEP13_07130 (BglX) [WVX62598.1]
GH4 (2): QEP13_22070 [WVX60490.1]; QEP13_12650 [WVX58758.1]
GH8 (2): QEP13_01075 (BcsZ) [WVX62548.1]; QEP13_01035 [WVX60709.1]
GH13 (3): QEP13_08195 (AmyA) [WVX62014.1]; QEP13_21310 [WVX60350.1]; QEP13_19735 (TreC) [WVX60064.1]
GH18 (1): QEP13_12810 [WVX58788.1]
GH18+CBM5+CBM5 (1): QEP13_14905 [WVX59174.1]
GH19+CBM73 (1): QEP13_14895 [WVX59172.1]
GH20 (1): QEP13_19715 [WVX60061.1]
GH23 (6): QEP13_21750 [WVX60432.1]; QEP13_08990 (EmtA) [WVX62162.1]; QEP13_05460 (MltF) [WVX61516.1]; QEP13_03685 (MltC) [WVX62572.1]; QEP13_19020 (SltY) [WVX59935.1]; QEP13_14900 (IagB) [WVX59173.1]
GH23+CBM50+CBM50 (1): QEP13_17965 (MltD) [WVX59739.1]
GH24 (3): QEP13_01140 [WVX60727.1]; QEP13_17610 [WVX59672.1]; QEP13_13390 [WVX58896.1]
GH25 (1): QEP13_19500 [WVX60023.1]
GH31 (1): QEP13_15305 [WVX59248.1]
GH32 (2): QEP13_07240 [WVX61842.1]; QEP13_10535 [WVX62446.1]
GH36 (1): QEP13_02690 [WVX61010.1]
GH37 (2): QEP13_09010 [WVX62166.1]; QEP13_01155 [WVX62550.1]
GH38 (1): QEP13_15775 (MngB) [WVX59335.1]
GH43 (1): QEP13_18475 [WVX59829.1]
GH73 (2): QEP13_13220 (FlgJ) [WVX58862.1]; QEP13_21305 [WVX60349.1]
GH77 (1): QEP13_01375 (MalQ) [WVX60769.1]
GH88 (1): QEP13_14155 [WVX59030.1]
GH102 (1): QEP13_04225 (MltA) [WVX61293.1]
GH103 (1): QEP13_04700 (MltB) [WVX61386.1]
GH127 (1): QEP13_21380 [WVX60364.1]
GH154 (1): QEP13_14165 [WVX59032.1]
GH186 (2): QEP13_10980 [WVX62526.1]; QEP13_13575 (MdoG) [WVX58933.1]
GHnc (5): QEP13_22040 [WVX60484.1]; QEP13_23755 [WVX62833.1]; QEP13_24085 [WVX63101.1]; QEP13_24885 [WVX63242.1]; QEP13_17650 [WVX59680.1]
GT2 (11): QEP13_21530 [WVX60391.1]; QEP13_07575 [WVX61905.1]; QEP13_07550 [WVX61900.1]; QEP13_01250 (ArnC) [WVX62553.1]; QEP13_07425 (WcaA) [WVX61877.1]; QEP13_07445 (WcaE) [WVX61880.1]; QEP13_21595 [WVX60403.1]; QEP13_21585 [WVX60401.1]; QEP13_07585 [WVX61907.1]; QEP13_01065 (BcsA) [WVX60714.1]; QEP13_13570 (MdoH) [WVX58932.1]
GT2+GT4 (1): QEP13_08225 [WVX62020.1]
GT4 (4): QEP13_21580 [WVX60400.1]; QEP13_21575 [WVX60399.1]; QEP13_07470 (WcaI) [WVX61884.1]; QEP13_07500 (WcaL) [WVX61890.1]
GT5 (1): QEP13_01335 (GlgA) [WVX62554.1]
GT9 (3): QEP13_21570 (RfaQ) [WVX60398.1]; QEP13_21560 (RfaF) [WVX60396.1]; QEP13_21565 (RfaC) [WVX60397.1]
GT19 (1): QEP13_18115 (LpxB) [WVX59762.1]
GT20 (1): QEP13_08455 (OtsA) [WVX62061.1]
GT26 (1): QEP13_00745 (WecG) [WVX60664.1]
GT28 (1): QEP13_18575 (MurG) [WVX59849.1]
GT30 (1): QEP13_21590 (WaaA) [WVX60402.1]
GT35 (2): QEP13_01370 (MalP) [WVX60768.1]; QEP13_01340 (GlgP) [WVX60762.1]
GT51 (4): QEP13_18270 (MrcB) [WVX59793.1]; QEP13_02365 (MtgA) [WVX60954.1]; QEP13_01470 (MrcA) [WVX60788.1]; QEP13_05615 (PbpC) [WVX61546.1]
GT56 (1): QEP13_00735 [WVX60662.1]
GT83 (1): QEP13_01265 (ArnT) [WVX60748.1]
GT85 (1): QEP13_10060 [WVX62356.1]
GT119 (2): QEP13_18580 (FtsW) [WVX59850.1]; QEP13_16155 (MrdB) [WVX59396.1]
GT120 (1): QEP13_00740 (WzyE) [WVX60663.1]
GT121 (1): QEP13_21535 [WVX62717.1]
GTnc (3): QEP13_07435 (WcaC) [WVX61879.1]; QEP13_21525 [WVX60390.1]; QEP13_08230 [WVX62021.1]
PL17 (2): QEP13_15805 (fragment) [WVX59341.1]; QEP13_15810 (fragment) [WVX62677.1]
PL38 (1): QEP13_15800 [WVX59340.1]
CE4 (1): QEP13_14100 (PuuE) [WVX62667.1]
CE8 (1): QEP13_15605 [WVX59308.1]
CE9 (2): QEP13_02705 (NagA) [WVX61013.1]; QEP13_16005 (NagA) [WVX59376.1]
CE11 (1): QEP13_18545 (LpxC) [WVX59843.1]
CBM34+GH13 (1): QEP13_17365 (MalZ) [WVX59624.1]
CBM48+GH13 (2): QEP13_01320 (GlgB) [WVX60759.1]; QEP13_01325 (GlgX) [WVX60760.1]
CBM50 (3): QEP13_08655 (MepM) [WVX62100.1]; QEP13_04465 (NlpD) [WVX61339.1]; QEP13_03980 (ActS) [WVX62576.1]

Together, these records describe Enterobacter ludwigii CRE2104-31.